Mureine biosynthesis in Carnobacterium maltaromaticum LMA28

Genome GCF_000317975.2 (Bacilli); 11 of 11 orthologous groups present.

- MurA, UDP-N-acetylglucosamine enolpyruvyl transferase (COG0766; EC 2.5.1.7): BN424_RS03695 (WP_010054328.1, 435 aa), BN424_RS13405 (WP_015077303.1, 422 aa)
- MurB, UDP-N-acetylmuramate dehydrogenase (COG0812; 1.3.1.98): BN424_RS15080 (WP_010053560.1, 300 aa)
- MurC, UDP-N-acetylmuramate-alanine ligase (COG0773; EC 6.3.2.8): BN424_RS05275 (WP_015075942.1, 443 aa)
- MurD, UDP-N-acetylmuramoylalanine-D-glutamate ligase (COG0771; EC 6.3.2.9): BN424_RS05535 (WP_015075988.1, 460 aa)
- MurE, UDP-N-acetylmuramyl tripeptide synthase (COG0769; EC 6.3.2.13): BN424_RS01005 (WP_016356299.1, 516 aa), BN424_RS03610 (WP_015075684.1, 449 aa), BN424_RS05525 (WP_015075987.1, 491 aa)
- MurF, UDP-N-acetylmuramyl pentapeptide synthase (COG0770; EC 6.3.2.10): BN424_RS02695 (WP_015075532.1, 458 aa)
- Rfe, UDP-N-acetylmuramyl pentapeptide phosphotransferase/UDP-N-acetylglucosamine-1-phosphate transferase (COG0472; EC 2.7.8.13): BN424_RS05530 (WP_010053414.1, 321 aa), BN424_RS12875 (WP_015077210.1, 363 aa)
- MurG, UDP-N-acetylglucosamine:LPS N-acetylglucosamine transferase (COG0707; EC 2.4.1.227): BN424_RS05540 (WP_015075989.1, 365 aa)
- MurI, Glutamate racemase (COG0796; EC 5.1.1.3): BN424_RS10515 (WP_010049681.1, 270 aa)
- DdlA, D-alanine-D-alanine ligase (COG1181; EC 6.3.2.4): BN424_RS02690 (WP_010054511.1, 359 aa), BN424_RS06115 (WP_015076099.1, 758 aa), BN424_RS13370 (WP_016356595.1, 363 aa)
- Alr, Alanine racemase (COG0787; EC 5.1.1.1): BN424_RS02715 (WP_015075534.1, 375 aa)
